DNA replication in Campylobacter pinnipediorum subsp. caledonicus

Class: Genetic information processing. Proteins placed by automatic annotation (unreviewed entries).

Member: ribonucleoside-diphosphate reductase (EC 1.17.4.1). Genes: nrdA (CPIN18021_0023, A0A1S6U534), nrdB (CPIN18021_1598, A0A1S6U9G7)
  a 2'-deoxyribonucleoside 5'-diphosphate + [thioredoxin]-disulfide + H2O = a ribonucleoside 5'-diphosphate + [thioredoxin]-dithiol [RHEA:23252]
